Organism: Homo sapiens
Evidence: text mining, prediction, high-throughput screens or automatic expansion of pathway diagrams; not curated as such by hand

Text-mined or predicted regulation:
- CDK2 (Cyclin-dependent kinase 2) acts on [this gene product] [NetworKIN; PMID 17570479]
- MAPK14 (Mitogen-activated protein kinase 14) acts on [this gene product] [NetworKIN; PMID 17570479]
- PRKCB (Protein kinase C beta type) acts on [this gene product] [NetworKIN; PMID 17570479]
- RPS6KA3 (Ribosomal protein S6 kinase alpha-3) acts on [this gene product] [NetworKIN; PMID 17570479]
- Transcription factors without a cited paper, each regulates transcription of [this gene product]: CTCF, EGR1, ETS1, FOXA1, FOXP1, GATA2, HNF4A, PRDM14, STAT1, TFAP2C [PAZAR, DoRothEA confidence D]; E2F1 [ENCODE-proximal]; MYB [RegNetwork, TRED, DoRothEA confidence D]
- Phosphorylation at Thr607 by MAPK14 [KEA; PMID 17570479]
- Phosphorylation at Thr610 by PRKCB [KEA; PMID 17570479]
- Phosphorylation at Ser623 by CDK2 [KEA; PMID 17570479]; MAPK14 [KEA; PMID 17570479]; RPS6KA3 [KEA; PMID 17570479]

Target: NOLC1
Identifier: Q14978
Protein name: Nucleolar and coiled-body phosphoprotein 1